A KEGG organism pathway
Organism: Talpa occidentalis (Iberian mole) (Eukaryotes > Animals > Mammals > Eulipotyphla)
Derived from the reference map by orthology, which does not show that the pathway is active here.

[Genes]
  119259173: C-C chemokine receptor type 5 [K04180]
  CXCR4 (119255793): C-X-C chemokine receptor type 4 [K04189]
  CD4 (119247775): T-cell surface glycoprotein CD4 isoform X3 [K06454]
  119240351: CD209 antigen-like [K06563]

Name of this pathway: Virion - Human immunodeficiency virus - Talpa occidentalis (Iberian mole)
KEGG pathway tod03260
Class: Genetic Information Processing > Information processing in viruses
